L-threonine biosynthesis in Planosporangium flavigriseum

Class: Amino-acid biosynthesis. Proteins placed by automatic annotation (unreviewed entries).

Sub-pathway: L-threonine from L-aspartate
Step 1 of 5: aspartate kinase (EC 2.7.2.4). Genes: Pfl04_28280 (A0A8J3LV58)
  L-aspartate + ATP = 4-phospho-L-aspartate + ADP [RHEA:23776]
Step 2 of 5: aspartate-semialdehyde dehydrogenase (EC 1.2.1.11). Genes: asd_1 (Pfl04_28270, A0A8J3LJL5), asd_2 (Pfl04_36340, A0A8J3LR10)
  L-aspartate 4-semialdehyde + phosphate + NADP(+) = 4-phospho-L-aspartate + NADPH + H(+) [RHEA:24284]
Step 3 of 5: homoserine dehydrogenase (EC 1.1.1.3). Genes: Pfl04_44750 (A0A8J3LYY9)
  L-homoserine + NAD(+) = L-aspartate 4-semialdehyde + NADH + H(+) [RHEA:15757]
  L-homoserine + NADP(+) = L-aspartate 4-semialdehyde + NADPH + H(+) [RHEA:15761]
Step 4 of 5: homoserine kinase (EC 2.7.1.39). Genes: thrB (Pfl04_44780, A0A8J3LYF3)
  L-homoserine + ATP = O-phospho-L-homoserine + ADP + H(+) [RHEA:13985]
Step 5 of 5: threonine synthase (EC 4.2.3.1). Genes: Pfl04_44760 (A0A8J3LQF1)
  O-phospho-L-homoserine + H2O = L-threonine + phosphate [RHEA:10840]
